One subsystem of L1_c (haecon-GEM), a genome-scale metabolic model of Haemonchus contortus: 11 reactions and 7 genes.

1. acetyl-CoA:[acyl-carrier-protein] S-acetyltransferase, EC 2.3.1.85
   [ACP] + acetyl-CoA => acetyl-[ACP] + CoA  (cytosol)
   Genes: V3C99_017408

2. Malonyl-CoA:[acyl-carrier-protein] S-malonyltransferase, EC 2.3.1.85, 2.3.1.39
   [ACP] + malonyl-CoA => CoA + malonyl-[ACP]  (cytosol)
   Genes: V3C99_012063 or V3C99_017408

3. Palmitoyl Coenzyme A Desaturase (N-C16:0CoA -> N-C16:1CoA), EC 1.14.19.1
   H+ + NADH + O2 + palmitoyl-CoA => 2 H2O + NAD+ + palmitoleoyl-CoA  (cytosol)
   Genes: V3C99_007524 or V3C99_007782

4. Fatty Acyl Coenzyme A Desaturase (N-C18:2CoA -> N-C18:3CoA), EC 1.14.19.1
   H+ + linolenoyl-CoA + NADH + O2 => (6Z,9Z,12Z,15Z)-octadecatetraenoyl-CoA + 2 H2O + NAD+  (cytosol)
   Genes: V3C99_010365

5. Stearoyl Coenzyme A Desaturase (N-C18:0CoA -> N-C18:1CoA), EC 1.14.19.1
   H+ + NADH + O2 + stearoyl-CoA => 2 H2O + NAD+ + oleoyl-CoA  (cytosol)
   Genes: V3C99_007524 or V3C99_007782

6. Stearoyl Coenzyme A Desaturase (N-C18:0CoA -> N-C18:1CoA), EC 1.14.19.1
   H+ + NADH + O2 + stearoyl-CoA => (2E)-octadecenoyl-CoA + 2 H2O + NAD+  (cytosol)
   Genes: V3C99_007524 or V3C99_007782

7. Fatty Acyl Coenzyme A Desaturase (N-C18:2CoA -> N-C18:3CoA), EC 1.14.99.25
   H+ + linoleoyl-CoA + NADH + O2 => gamma-linolenoyl-CoA + 2 H2O + NAD+  (cytosol)
   Genes: V3C99_008394 or V3C99_010365

8. Fatty Acyl Coenzyme A Desaturase (N-C20:3CoA -> N-C20:4CoA), EC 1.14.19.1
   dihomo-gamma-linolenoyl-CoA + H+ + NADH + O2 => arachidonyl-CoA + 2 H2O + NAD+  (cytosol)
   Genes: V3C99_008394

9. Fatty-Acyl Coenzyme A Elongation (N-C20:4CoA), EC 2.3.1.86
   arachidonyl-CoA + 5 H+ + malonyl-CoA + 4 NADPH + O2 => (7Z,10Z,13Z,16Z)-docosatetraenoyl-CoA + CO2 + CoA + 3 H2O + 4 NADP+  (cytosol)
   Genes: V3C99_007688

10. Fatty Acyl Coenzyme A Desaturase (N-C20:4CoA -> N-C20:5CoA), EC 1.14.19.1
   (8Z,11Z,14Z,17Z)-eicosatetraenoyl-CoA + H+ + NADH + O2 => (5Z,8Z,11Z,14Z,17Z)-eicosapentaenoyl-CoA + 2 H2O + NAD+  (cytosol)
   Genes: V3C99_008394

11. Fatty Acyl Coenzyme A Desaturase (N-C22:5CoA -> N-C22:6CoA), EC 1.14.19.1
   H+ + NADH + O2 + (7Z,10Z,13Z,16Z,19Z)-docosapentaenoyl-CoA => (4Z,7Z,10Z,13Z,16Z,19Z)-docosahexaenoyl-CoA + 2 H2O + NAD+  (peroxisome)

Genes: V3C99_017408, V3C99_012063, V3C99_007524, V3C99_007782, V3C99_010365, V3C99_008394, V3C99_007688

Subsystem: Fatty acid biosynthesis